Abca12
Organism: Rattus norvegicus (translated from human by orthology)
Identifier: D4A7J3

Regulation collected from pathway and interaction resources:
1. A0A0G2JSI8 regulates transcription of Abca12 [HTRIdb; PMID 20610535]
2. A6KC47 induces transcription of Abca12 [ExTRI, NTNU.Curated; PMID 17611579]
3. E2f4 regulates transcription of Abca12 [HTRIdb; PMID 17531812]
4. Foxp3 regulates transcription of Abca12 [HTRIdb; PMID 20554955]
5. Nr1h3 induces transcription of Abca12 [ExTRI, NTNU.Curated; PMID 17611579]
6. Ppara (Peroxisome proliferator-activated receptor alpha) induces transcription of Abca12 [ExTRI, NTNU.Curated; PMID 17611579]
7. Rara induces transcription of Abca12 [ExTRI, NTNU.Curated; PMID 17611579]